# Steroid biosynthesis - Planococcus plakortidis
KEGG pathway ppla00100
Organism: Planococcus plakortidis (Prokaryotes > Bacteria > Bacilli > Planococcus)
Derived from the reference map by orthology, which does not show that the pathway is active here.
Class: Metabolism > Lipid metabolism

Reactions:
- trans,trans-Farnesyl diphosphate => Presqualene diphosphate. 2 trans,trans-Farnesyl diphosphate <=> Diphosphate + Presqualene diphosphate (R00702, EC 2.5.1.21). Catalysed by farnesyl-diphosphate farnesyltransferase: BBI15_14405.
- Presqualene diphosphate => Squalene. Presqualene diphosphate + NADPH + H+ <=> Diphosphate + Squalene + NADP+ (R02872, EC 2.5.1.21). Catalysed by farnesyl-diphosphate farnesyltransferase: BBI15_14405.
